# Glycerolipid metabolism - Cellulophaga lytica HI1
KEGG pathway clh00561
Organism: Cellulophaga lytica HI1 (Prokaryotes > Bacteria > Bacteroidota > Cellulophaga)
The steps and any description are KEGG's general ones. This genome's genes are matched to them by orthology.
Class: Metabolism > Lipid metabolism

## Reactions
  1-Acyl-sn-glycerol 3-phosphate => Phosphatidate. Phosphatidate + CoA <=> 1-Acyl-sn-glycerol 3-phosphate + Acyl-CoA (R02241, EC 2.3.1.51). Catalysed by 1-acyl-sn-glycerol-3-phosphate acyltransferase: IX49_07825, IX49_07015.
  Glycerol => sn-Glycerol 3-phosphate. ATP + Glycerol <=> ADP + sn-Glycerol 3-phosphate (R00847, EC 2.7.1.30). Catalysed by glycerol kinase: glpK (IX49_03755).
  D-Glyceraldehyde <=> D-Glycerate. D-Glyceraldehyde + NAD+ + H2O <=> D-Glycerate + NADH + H+ (R01752, EC 1.2.1.3). Catalysed by aldehyde dehydrogenase (NAD+): IX49_07795.
  D-Glycerate => 2-Phospho-D-glycerate. D-Glycerate + ATP <=> 2-Phospho-D-glycerate + ADP (R08572, EC 2.7.1.165). Catalysed by glycerate 2-kinase: IX49_03285.
  Glycerol <=> D-Glyceraldehyde. Glycerol + NADP+ <=> D-Glyceraldehyde + NADPH + H+ (R01041, EC 1.1.1.2). Catalysed by alcohol dehydrogenase (NADP+): IX49_03380.
